# Protein biosynthesis > mRNA quality control > NMD Nonsense-Mediated Decay > SMG1C protein kinase complex > component SMG8

Organism: Eragrostis curvula
Source: MapMan bin assignment (PLAZA 5.0)

Genes assigned to this bin (1):
- EJB05_19132

Identifier: 17.3.2.2.2
Parent bin: Protein biosynthesis > mRNA quality control > NMD Nonsense-Mediated Decay > SMG1C protein kinase complex
